Gluconeogenesis in Thermocaproicibacter melissae MDTJ8

Genome GCF_024498295.1 (Clostridia); 2 of 6 orthologous groups present.

- PpsA, Phosphoenolpyruvate synthase/pyruvate phosphate dikinase (COG0574; EC 2.7.9.1;EC 2.7.9.2): NOG13_RS07990 (WP_283110040.1, 887 aa)
- PckG, Phosphoenolpyruvate carboxykinase, GTP-dependent (COG1274; EC 4.1.1.32): NOG13_RS00120 (WP_283110299.1, 587 aa)
Not found in this genome: PckA (COG1866), Fbp (COG0158), FbpC (COG3855), SuhB (COG0483)
